Pavir.3KG103600 targets (part 2 of 14)
Panicum virgatum, PlantRegMap

Genes with the motif in their promoter, continued:
Pavir.1NG133700, Pavir.1NG133800, Pavir.1NG135100, Pavir.1NG135400, Pavir.1NG136700, Pavir.1NG137900, Pavir.1NG138100, Pavir.1NG138400, Pavir.1NG138800, Pavir.1NG139900, Pavir.1NG140400, Pavir.1NG142400, Pavir.1NG143000, Pavir.1NG143500, Pavir.1NG143700, Pavir.1NG144000, Pavir.1NG145100, Pavir.1NG145300, Pavir.1NG145600, Pavir.1NG146400, Pavir.1NG147400, Pavir.1NG147700, Pavir.1NG147800, Pavir.1NG148200, Pavir.1NG148700,
Pavir.1NG149200, Pavir.1NG149600, Pavir.1NG150500, Pavir.1NG151700, Pavir.1NG152300, Pavir.1NG153100, Pavir.1NG153300, Pavir.1NG153400, Pavir.1NG153900, Pavir.1NG154600, Pavir.1NG155100, Pavir.1NG155300, Pavir.1NG155400, Pavir.1NG155600, Pavir.1NG156900, Pavir.1NG158000, Pavir.1NG158200, Pavir.1NG158500, Pavir.1NG159100, Pavir.1NG159400, Pavir.1NG159600, Pavir.1NG160200, Pavir.1NG160700, Pavir.1NG161400, Pavir.1NG161600,
Pavir.1NG161800, Pavir.1NG162200, Pavir.1NG163400, Pavir.1NG163800, Pavir.1NG164800, Pavir.1NG165100, Pavir.1NG165200, Pavir.1NG165600, Pavir.1NG166400, Pavir.1NG166700, Pavir.1NG166900, Pavir.1NG167000, Pavir.1NG167300, Pavir.1NG168000, Pavir.1NG168200, Pavir.1NG168600, Pavir.1NG168900, Pavir.1NG169200, Pavir.1NG170200, Pavir.1NG171400, Pavir.1NG172400, Pavir.1NG174200, Pavir.1NG175000, Pavir.1NG175300, Pavir.1NG175500,
Pavir.1NG175600, Pavir.1NG175900, Pavir.1NG176300, Pavir.1NG176400, Pavir.1NG176800, Pavir.1NG177200, Pavir.1NG178500, Pavir.1NG178600, Pavir.1NG178800, Pavir.1NG179300, Pavir.1NG180800, Pavir.1NG180900, Pavir.1NG181500, Pavir.1NG181700, Pavir.1NG182200, Pavir.1NG182400, Pavir.1NG182600, Pavir.1NG182700, Pavir.1NG183000, Pavir.1NG183100, Pavir.1NG183300, Pavir.1NG183600, Pavir.1NG183700, Pavir.1NG184000, Pavir.1NG184500,
Pavir.1NG185100, Pavir.1NG185200, Pavir.1NG185400, Pavir.1NG186100, Pavir.1NG186200, Pavir.1NG186300, Pavir.1NG186400, Pavir.1NG186900, Pavir.1NG187400, Pavir.1NG187900, Pavir.1NG188000, Pavir.1NG188500, Pavir.1NG188900, Pavir.1NG189300, Pavir.1NG189600, Pavir.1NG189800, Pavir.1NG189900, Pavir.1NG190400, Pavir.1NG190700, Pavir.1NG190800, Pavir.1NG191200, Pavir.1NG192300, Pavir.1NG192500, Pavir.1NG193400, Pavir.1NG193500,
Pavir.1NG193700, Pavir.1NG193900, Pavir.1NG194100, Pavir.1NG194600, Pavir.1NG195700, Pavir.1NG196100, Pavir.1NG197600, Pavir.1NG197700, Pavir.1NG198100, Pavir.1NG198500, Pavir.1NG198600, Pavir.1NG198700, Pavir.1NG199000, Pavir.1NG199400, Pavir.1NG199700, Pavir.1NG200100, Pavir.1NG200600, Pavir.1NG200700, Pavir.1NG202300, Pavir.1NG203100, Pavir.1NG203300, Pavir.1NG204700, Pavir.1NG206900, Pavir.1NG207100, Pavir.1NG207400,
Pavir.1NG207900, Pavir.1NG209900, Pavir.1NG210300, Pavir.1NG210900, Pavir.1NG211600, Pavir.1NG211700, Pavir.1NG211800, Pavir.1NG212400, Pavir.1NG212700, Pavir.1NG212900, Pavir.1NG213400, Pavir.1NG213500, Pavir.1NG213700, Pavir.1NG214300, Pavir.1NG214700, Pavir.1NG216200, Pavir.1NG216500, Pavir.1NG216900, Pavir.1NG217100, Pavir.1NG217300, Pavir.1NG217400, Pavir.1NG217700, Pavir.1NG218700, Pavir.1NG219600, Pavir.1NG219800,
Pavir.1NG220900, Pavir.1NG221000, Pavir.1NG221200, Pavir.1NG221400, Pavir.1NG221500, Pavir.1NG222000, Pavir.1NG222200, Pavir.1NG222500, Pavir.1NG222800, Pavir.1NG223000, Pavir.1NG223500, Pavir.1NG223700, Pavir.1NG225500, Pavir.1NG225900, Pavir.1NG226100, Pavir.1NG226200, Pavir.1NG226700, Pavir.1NG227700, Pavir.1NG228000, Pavir.1NG228900, Pavir.1NG229600, Pavir.1NG229700, Pavir.1NG230200, Pavir.1NG230500, Pavir.1NG231300,
Pavir.1NG231400, Pavir.1NG231900, Pavir.1NG232400, Pavir.1NG232500, Pavir.1NG233000, Pavir.1NG233200, Pavir.1NG233400, Pavir.1NG234200, Pavir.1NG234500, Pavir.1NG235000, Pavir.1NG235200, Pavir.1NG236400, Pavir.1NG236600, Pavir.1NG237700, Pavir.1NG238100, Pavir.1NG238400, Pavir.1NG239500, Pavir.1NG239700, Pavir.1NG240700, Pavir.1NG240800, Pavir.1NG240900, Pavir.1NG241100, Pavir.1NG242000, Pavir.1NG242600, Pavir.1NG242700,
Pavir.1NG243000, Pavir.1NG243200, Pavir.1NG244000, Pavir.1NG245300, Pavir.1NG245700, Pavir.1NG246200, Pavir.1NG246700, Pavir.1NG246800, Pavir.1NG247100, Pavir.1NG247700, Pavir.1NG247800, Pavir.1NG248500, Pavir.1NG249700, Pavir.1NG249900, Pavir.1NG250000, Pavir.1NG250100, Pavir.1NG250200, Pavir.1NG251400, Pavir.1NG252500, Pavir.1NG252600, Pavir.1NG253000, Pavir.1NG253100, Pavir.1NG253900, Pavir.1NG254400, Pavir.1NG254500,
Pavir.1NG254600, Pavir.1NG254800, Pavir.1NG255500, Pavir.1NG255600, Pavir.1NG255900, Pavir.1NG256000, Pavir.1NG256300, Pavir.1NG257300, Pavir.1NG258400, Pavir.1NG258500, Pavir.1NG258700, Pavir.1NG258800, Pavir.1NG258900, Pavir.1NG261000, Pavir.1NG261200, Pavir.1NG262300, Pavir.1NG262500, Pavir.1NG263100, Pavir.1NG264700, Pavir.1NG264900, Pavir.1NG265200, Pavir.1NG265400, Pavir.1NG265700, Pavir.1NG266100, Pavir.1NG268800,
Pavir.1NG269200, Pavir.1NG269500, Pavir.1NG270100, Pavir.1NG270200, Pavir.1NG270400, Pavir.1NG270600, Pavir.1NG270900, Pavir.1NG271500, Pavir.1NG272100, Pavir.1NG272300, Pavir.1NG272900, Pavir.1NG273600, Pavir.1NG273800, Pavir.1NG273900, Pavir.1NG275800, Pavir.1NG276600, Pavir.1NG277400, Pavir.1NG277700, Pavir.1NG277800, Pavir.1NG278500, Pavir.1NG279300, Pavir.1NG279400, Pavir.1NG279700, Pavir.1NG280500, Pavir.1NG280700,
Pavir.1NG281700, Pavir.1NG281900, Pavir.1NG282600, Pavir.1NG282800, Pavir.1NG283400, Pavir.1NG283700, Pavir.1NG285000, Pavir.1NG285200, Pavir.1NG285400, Pavir.1NG286300, Pavir.1NG287300, Pavir.1NG287800, Pavir.1NG289400, Pavir.1NG289500, Pavir.1NG289600, Pavir.1NG289700, Pavir.1NG290200, Pavir.1NG290400, Pavir.1NG290700, Pavir.1NG291400, Pavir.1NG291900, Pavir.1NG292000, Pavir.1NG292700, Pavir.1NG293200, Pavir.1NG294500,
Pavir.1NG294900, Pavir.1NG295100, Pavir.1NG295800, Pavir.1NG296600, Pavir.1NG296700, Pavir.1NG296800, Pavir.1NG297000, Pavir.1NG297100, Pavir.1NG297600, Pavir.1NG297700, Pavir.1NG298600, Pavir.1NG298800, Pavir.1NG298900, Pavir.1NG299900, Pavir.1NG300100, Pavir.1NG302200, Pavir.1NG303300, Pavir.1NG303700, Pavir.1NG306000, Pavir.1NG306100, Pavir.1NG307000, Pavir.1NG308200, Pavir.1NG308700, Pavir.1NG309300, Pavir.1NG310100,
Pavir.1NG310800, Pavir.1NG311100, Pavir.1NG311200, Pavir.1NG311800, Pavir.1NG312000, Pavir.1NG312400, Pavir.1NG312700, Pavir.1NG313500, Pavir.1NG314100, Pavir.1NG314300, Pavir.1NG314900, Pavir.1NG315800, Pavir.1NG316000, Pavir.1NG316200, Pavir.1NG316300, Pavir.1NG316400, Pavir.1NG317000, Pavir.1NG317300, Pavir.1NG317500, Pavir.1NG317700, Pavir.1NG318100, Pavir.1NG318200, Pavir.1NG318800, Pavir.1NG320800, Pavir.1NG321600,
Pavir.1NG323100, Pavir.1NG323700, Pavir.1NG324800, Pavir.1NG325200, Pavir.1NG325300, Pavir.1NG325800, Pavir.1NG327900, Pavir.1NG328200, Pavir.1NG329700, Pavir.1NG330100, Pavir.1NG330800, Pavir.1NG330900, Pavir.1NG331700, Pavir.1NG331800, Pavir.1NG332000, Pavir.1NG332200, Pavir.1NG332600, Pavir.1NG333000, Pavir.1NG333100, Pavir.1NG334200, Pavir.1NG334300, Pavir.1NG334400, Pavir.1NG335700, Pavir.1NG335900, Pavir.1NG336000,
Pavir.1NG336200, Pavir.1NG336300, Pavir.1NG336500, Pavir.1NG336700, Pavir.1NG337600, Pavir.1NG337900, Pavir.1NG338200, Pavir.1NG338700, Pavir.1NG341600, Pavir.1NG343100, Pavir.1NG343700, Pavir.1NG343900, Pavir.1NG344000, Pavir.1NG344300, Pavir.1NG344700, Pavir.1NG344900, Pavir.1NG345100, Pavir.1NG345400, Pavir.1NG345700, Pavir.1NG345900, Pavir.1NG346300, Pavir.1NG346400, Pavir.1NG347300, Pavir.1NG347500, Pavir.1NG347700,
Pavir.1NG348200, Pavir.1NG348300, Pavir.1NG348500, Pavir.1NG349200, Pavir.1NG349300, Pavir.1NG349500, Pavir.1NG350600, Pavir.1NG350700, Pavir.1NG350800, Pavir.1NG350900, Pavir.1NG352300, Pavir.1NG353100, Pavir.1NG353400, Pavir.1NG353700, Pavir.1NG354100, Pavir.1NG354300, Pavir.1NG354900, Pavir.1NG355300, Pavir.1NG358600, Pavir.1NG359000, Pavir.1NG359700, Pavir.1NG360800, Pavir.1NG361200, Pavir.1NG361300, Pavir.1NG361900,
Pavir.1NG362900, Pavir.1NG363200, Pavir.1NG364400, Pavir.1NG364500, Pavir.1NG364700, Pavir.1NG366200, Pavir.1NG366500, Pavir.1NG367000, Pavir.1NG367300, Pavir.1NG367800, Pavir.1NG368000, Pavir.1NG368200, Pavir.1NG368400, Pavir.1NG369200, Pavir.1NG369400, Pavir.1NG369600, Pavir.1NG369700, Pavir.1NG370100, Pavir.1NG370300, Pavir.1NG372300, Pavir.1NG373500, Pavir.1NG374000, Pavir.1NG375500, Pavir.1NG375800, Pavir.1NG376100,
Pavir.1NG376400, Pavir.1NG376700, Pavir.1NG376800, Pavir.1NG376900, Pavir.1NG377200, Pavir.1NG377500, Pavir.1NG378500, Pavir.1NG378800, Pavir.1NG379200, Pavir.1NG379700, Pavir.1NG380300, Pavir.1NG380400, Pavir.1NG380500, Pavir.1NG380700, Pavir.1NG380800, Pavir.1NG381300, Pavir.1NG381500, Pavir.1NG381800, Pavir.1NG382300, Pavir.1NG382400, Pavir.1NG382600, Pavir.1NG383700, Pavir.1NG384600, Pavir.1NG385800, Pavir.1NG387200,
Pavir.1NG387300, Pavir.1NG387500, Pavir.1NG387700, Pavir.1NG387900, Pavir.1NG390100, Pavir.1NG390200, Pavir.1NG391100, Pavir.1NG391400, Pavir.1NG392600, Pavir.1NG394400, Pavir.1NG395400, Pavir.1NG395600, Pavir.1NG395700, Pavir.1NG396100, Pavir.1NG396200, Pavir.1NG396900, Pavir.1NG397900, Pavir.1NG398700, Pavir.1NG398900, Pavir.1NG399000, Pavir.1NG399200, Pavir.1NG399300, Pavir.1NG400200, Pavir.1NG400300, Pavir.1NG400500,
Pavir.1NG400900, Pavir.1NG401400, Pavir.1NG401700, Pavir.1NG401800, Pavir.1NG402000, Pavir.1NG402700, Pavir.1NG403400, Pavir.1NG403600, Pavir.1NG405000, Pavir.1NG405100, Pavir.1NG405400, Pavir.1NG405700, Pavir.1NG406100, Pavir.1NG406400, Pavir.1NG406500, Pavir.1NG406700, Pavir.1NG407100, Pavir.1NG408200, Pavir.1NG409400, Pavir.1NG409800, Pavir.1NG410200, Pavir.1NG410500, Pavir.1NG411000, Pavir.1NG412900, Pavir.1NG413000,
Pavir.1NG413800, Pavir.1NG414300, Pavir.1NG416200, Pavir.1NG416400, Pavir.1NG416700, Pavir.1NG416800, Pavir.1NG417700, Pavir.1NG419200, Pavir.1NG420200, Pavir.1NG420400, Pavir.1NG421100, Pavir.1NG421700, Pavir.1NG422100, Pavir.1NG422700, Pavir.1NG426900, Pavir.1NG427600, Pavir.1NG427900, Pavir.1NG428100, Pavir.1NG428600, Pavir.1NG429100, Pavir.1NG429700, Pavir.1NG430000, Pavir.1NG430300, Pavir.1NG430700, Pavir.1NG430900,
Pavir.1NG431000, Pavir.1NG432000, Pavir.1NG432300, Pavir.1NG432900, Pavir.1NG433100, Pavir.1NG433500, Pavir.1NG433900, Pavir.1NG434200, Pavir.1NG435100, Pavir.1NG435500, Pavir.1NG435600, Pavir.1NG436300, Pavir.1NG436400, Pavir.1NG436900, Pavir.1NG437000, Pavir.1NG437700, Pavir.1NG437900, Pavir.1NG438000, Pavir.1NG438300, Pavir.1NG438700, Pavir.1NG438800, Pavir.1NG439600, Pavir.1NG439900, Pavir.1NG440800, Pavir.1NG441100,
Pavir.1NG441400, Pavir.1NG442300, Pavir.1NG442600, Pavir.1NG442800, Pavir.1NG443600, Pavir.1NG444100, Pavir.1NG444200, Pavir.1NG444700, Pavir.1NG444800, Pavir.1NG445500, Pavir.1NG445600, Pavir.1NG445900, Pavir.1NG446000, Pavir.1NG446200, Pavir.1NG446400, Pavir.1NG446600, Pavir.1NG446700, Pavir.1NG447700, Pavir.1NG448500, Pavir.1NG448600, Pavir.1NG448900, Pavir.1NG449000, Pavir.1NG449100, Pavir.1NG449200, Pavir.1NG449900,
Pavir.1NG450300, Pavir.1NG450400, Pavir.1NG450700, Pavir.1NG451000, Pavir.1NG451100, Pavir.1NG452300, Pavir.1NG452400, Pavir.1NG452600, Pavir.1NG452700, Pavir.1NG453000, Pavir.1NG453100, Pavir.1NG454100, Pavir.1NG454500, Pavir.1NG455200, Pavir.1NG455500, Pavir.1NG456200, Pavir.1NG456300, Pavir.1NG456400, Pavir.1NG456500, Pavir.1NG456600, Pavir.1NG456700, Pavir.1NG457400, Pavir.1NG458200, Pavir.1NG458400, Pavir.1NG458600,
Pavir.1NG458900, Pavir.1NG459600, Pavir.1NG461400, Pavir.1NG461800, Pavir.1NG461900, Pavir.1NG462300, Pavir.1NG462400, Pavir.1NG462500, Pavir.1NG463100, Pavir.1NG463800, Pavir.1NG463900, Pavir.1NG464000, Pavir.1NG464400, Pavir.1NG464700, Pavir.1NG465900, Pavir.1NG466100, Pavir.1NG466200, Pavir.1NG466500, Pavir.1NG467400, Pavir.1NG468300, Pavir.1NG468500, Pavir.1NG468800, Pavir.1NG469100, Pavir.1NG469200, Pavir.1NG469400,
Pavir.1NG470700, Pavir.1NG470800, Pavir.1NG472400, Pavir.1NG473000, Pavir.1NG473100, Pavir.1NG473300, Pavir.1NG475000, Pavir.1NG475600, Pavir.1NG475700, Pavir.1NG476200, Pavir.1NG476400, Pavir.1NG477500, Pavir.1NG477700, Pavir.1NG477800, Pavir.1NG478300, Pavir.1NG479200, Pavir.1NG479700, Pavir.1NG479900, Pavir.1NG480500, Pavir.1NG480600, Pavir.1NG480800, Pavir.1NG481500, Pavir.1NG481600, Pavir.1NG481700, Pavir.1NG481800,
Pavir.1NG483100, Pavir.1NG483200, Pavir.1NG484900, Pavir.1NG485300, Pavir.1NG485500, Pavir.1NG487100, Pavir.1NG487200, Pavir.1NG487300, Pavir.1NG487400, Pavir.1NG487700, Pavir.1NG487900, Pavir.1NG488200, Pavir.1NG488300, Pavir.1NG488600, Pavir.1NG490100, Pavir.1NG490200, Pavir.1NG490600, Pavir.1NG490700, Pavir.1NG490800, Pavir.1NG490900, Pavir.1NG491300, Pavir.1NG491700, Pavir.1NG492300, Pavir.1NG493100, Pavir.1NG493300,
Pavir.1NG493400, Pavir.1NG493500, Pavir.1NG493600, Pavir.1NG493700, Pavir.1NG494400, Pavir.1NG494600, Pavir.1NG494900, Pavir.1NG496100, Pavir.1NG496500, Pavir.1NG496700, Pavir.1NG496800, Pavir.1NG496900, Pavir.1NG497800, Pavir.1NG498600, Pavir.1NG498700, Pavir.1NG498900, Pavir.1NG499200, Pavir.1NG500400, Pavir.1NG501200, Pavir.1NG501300, Pavir.1NG502600, Pavir.1NG503100, Pavir.1NG504200, Pavir.1NG504400, Pavir.1NG504900,
Pavir.1NG505600, Pavir.1NG505800, Pavir.1NG506400, Pavir.1NG506600, Pavir.1NG506900, Pavir.1NG507100, Pavir.1NG507600, Pavir.1NG507700, Pavir.1NG508100, Pavir.1NG508800, Pavir.1NG509900, Pavir.1NG511400, Pavir.1NG512300, Pavir.1NG512700, Pavir.1NG512800, Pavir.1NG512900, Pavir.1NG513100, Pavir.1NG513200, Pavir.1NG513900, Pavir.1NG514400, Pavir.1NG514700, Pavir.1NG514800, Pavir.1NG515200, Pavir.1NG515300, Pavir.1NG515400,
Pavir.1NG515500, Pavir.1NG515700, Pavir.1NG515800, Pavir.1NG515900, Pavir.1NG516200, Pavir.1NG516300, Pavir.1NG516500, Pavir.1NG516900, Pavir.1NG517000, Pavir.1NG517100, Pavir.1NG518700, Pavir.1NG519300, Pavir.1NG519700, Pavir.1NG519900, Pavir.1NG520400, Pavir.1NG520900, Pavir.1NG521000, Pavir.1NG523200, Pavir.1NG523700, Pavir.1NG524200, Pavir.1NG524400, Pavir.1NG524700, Pavir.1NG525000, Pavir.1NG525300, Pavir.1NG526100,
Pavir.1NG526300, Pavir.1NG526600, Pavir.1NG527000, Pavir.1NG527800, Pavir.1NG528400, Pavir.1NG529400, Pavir.1NG529700, Pavir.1NG529800, Pavir.1NG530600, Pavir.1NG531200, Pavir.1NG531600, Pavir.1NG532100, Pavir.1NG532200, Pavir.1NG532400, Pavir.1NG532500, Pavir.1NG533400, Pavir.1NG534100, Pavir.1NG534900, Pavir.1NG536200, Pavir.1NG538000, Pavir.1NG539600, Pavir.1NG539900, Pavir.1NG540100, Pavir.1NG540200, Pavir.1NG540500,
Pavir.1NG540700, Pavir.1NG540900, Pavir.1NG541700, Pavir.1NG541900, Pavir.1NG542900, Pavir.1NG543300, Pavir.1NG543600, Pavir.1NG543700, Pavir.1NG543800, Pavir.1NG543900, Pavir.1NG544100, Pavir.1NG544300, Pavir.1NG545400, Pavir.1NG545500, Pavir.1NG546200, Pavir.1NG546800, Pavir.1NG547200, Pavir.1NG547600, Pavir.1NG548200, Pavir.1NG548700, Pavir.1NG549500, Pavir.1NG550300, Pavir.1NG550400, Pavir.1NG550500, Pavir.1NG551000,
Pavir.1NG551400, Pavir.1NG551500, Pavir.1NG552100, Pavir.1NG552300, Pavir.1NG552400, Pavir.1NG552500, Pavir.1NG552800, Pavir.1NG552900, Pavir.1NG553000, Pavir.1NG553100, Pavir.1NG553300, Pavir.1NG553500, Pavir.1NG554700, Pavir.1NG555000, Pavir.1NG555400, Pavir.1NG555600, Pavir.1NG555700, Pavir.1NG555900, Pavir.1NG556100, Pavir.1NG556200, Pavir.1NG556300, Pavir.1NG556500, Pavir.1NG556600, Pavir.1NG556700, Pavir.1NG556800,
Pavir.1NG557900, Pavir.1NG558300, Pavir.1NG558800, Pavir.1NG559500, Pavir.1NG559600, Pavir.1NG560100, Pavir.1NG560300, Pavir.1NG561100, Pavir.1NG561200, Pavir.1NG561700, Pavir.1NG562000, Pavir.1NG562800, Pavir.1NG562900, Pavir.1NG563400, Pavir.1NG563500, Pavir.1NG563900, Pavir.1NG564200, Pavir.1NG564500, Pavir.1NG564700, Pavir.1NG565100, Pavir.1NG565200, Pavir.1NG565300, Pavir.1NG565500, Pavir.2KG000100, Pavir.2KG000600,
Pavir.2KG000800, Pavir.2KG000900, Pavir.2KG001200, Pavir.2KG001400, Pavir.2KG003200, Pavir.2KG003400, Pavir.2KG003500, Pavir.2KG003800, Pavir.2KG004700, Pavir.2KG005200, Pavir.2KG006200, Pavir.2KG006300, Pavir.2KG006600, Pavir.2KG007700, Pavir.2KG008800, Pavir.2KG009300, Pavir.2KG009500, Pavir.2KG009800, Pavir.2KG010500, Pavir.2KG010900, Pavir.2KG011400, Pavir.2KG012200, Pavir.2KG012400, Pavir.2KG012800, Pavir.2KG013000,
Pavir.2KG014000, Pavir.2KG014600, Pavir.2KG015100, Pavir.2KG015500, Pavir.2KG017200, Pavir.2KG017300, Pavir.2KG017700, Pavir.2KG017800, Pavir.2KG018000, Pavir.2KG018100, Pavir.2KG018200, Pavir.2KG018900, Pavir.2KG019900, Pavir.2KG021100, Pavir.2KG021400, Pavir.2KG021500, Pavir.2KG023000, Pavir.2KG023100, Pavir.2KG023200, Pavir.2KG023300, Pavir.2KG024000, Pavir.2KG025000, Pavir.2KG025600, Pavir.2KG026000, Pavir.2KG026700,
Pavir.2KG028200, Pavir.2KG029700, Pavir.2KG030300, Pavir.2KG031100, Pavir.2KG032400, Pavir.2KG032600, Pavir.2KG032800, Pavir.2KG033900, Pavir.2KG034100, Pavir.2KG034200, Pavir.2KG034500, Pavir.2KG034600, Pavir.2KG034700, Pavir.2KG034800, Pavir.2KG034900, Pavir.2KG035500, Pavir.2KG035600, Pavir.2KG036000, Pavir.2KG036100, Pavir.2KG036500, Pavir.2KG036600, Pavir.2KG037100, Pavir.2KG037200, Pavir.2KG037700, Pavir.2KG037900,
Pavir.2KG038200, Pavir.2KG038400, Pavir.2KG038700, Pavir.2KG039100, Pavir.2KG039300, Pavir.2KG039500, Pavir.2KG039600, Pavir.2KG039700, Pavir.2KG039800, Pavir.2KG040200, Pavir.2KG040600, Pavir.2KG041000, Pavir.2KG042200, Pavir.2KG042300, Pavir.2KG044100, Pavir.2KG045100, Pavir.2KG045900, Pavir.2KG046000, Pavir.2KG046600, Pavir.2KG047400, Pavir.2KG047700, Pavir.2KG048300, Pavir.2KG048500, Pavir.2KG048600, Pavir.2KG048800,
Pavir.2KG049000, Pavir.2KG049100, Pavir.2KG049700, Pavir.2KG050100, Pavir.2KG050200, Pavir.2KG050500, Pavir.2KG050700, Pavir.2KG050900, Pavir.2KG051000, Pavir.2KG051100, Pavir.2KG052200, Pavir.2KG052700, Pavir.2KG053700, Pavir.2KG055100, Pavir.2KG055200, Pavir.2KG056000, Pavir.2KG056600, Pavir.2KG056800, Pavir.2KG057000, Pavir.2KG057300, Pavir.2KG057400, Pavir.2KG057500, Pavir.2KG057800, Pavir.2KG058400, Pavir.2KG059200,
Pavir.2KG059800, Pavir.2KG060600, Pavir.2KG060900, Pavir.2KG061000, Pavir.2KG061100, Pavir.2KG061300, Pavir.2KG061600, Pavir.2KG061900, Pavir.2KG062000, Pavir.2KG062200, Pavir.2KG062300, Pavir.2KG062400, Pavir.2KG063100, Pavir.2KG063200, Pavir.2KG063600, Pavir.2KG063900, Pavir.2KG064600, Pavir.2KG064700, Pavir.2KG065100, Pavir.2KG065200, Pavir.2KG065600, Pavir.2KG065700, Pavir.2KG066000, Pavir.2KG066200, Pavir.2KG067100,
Pavir.2KG067200, Pavir.2KG067400, Pavir.2KG067700, Pavir.2KG068200, Pavir.2KG069200, Pavir.2KG069700, Pavir.2KG069900, Pavir.2KG070500, Pavir.2KG070800, Pavir.2KG071200, Pavir.2KG072400, Pavir.2KG073000, Pavir.2KG073600, Pavir.2KG074100, Pavir.2KG074300, Pavir.2KG075000, Pavir.2KG075200, Pavir.2KG075400, Pavir.2KG075800, Pavir.2KG076000, Pavir.2KG076100, Pavir.2KG076300, Pavir.2KG076400, Pavir.2KG076800, Pavir.2KG076900,
Pavir.2KG077500, Pavir.2KG078000, Pavir.2KG078600, Pavir.2KG078700, Pavir.2KG079200, Pavir.2KG079500, Pavir.2KG079600, Pavir.2KG079800, Pavir.2KG081400, Pavir.2KG081500, Pavir.2KG081600, Pavir.2KG081800, Pavir.2KG083100, Pavir.2KG084000, Pavir.2KG084200, Pavir.2KG084400, Pavir.2KG084600, Pavir.2KG087000, Pavir.2KG087200, Pavir.2KG087400, Pavir.2KG087500, Pavir.2KG088000, Pavir.2KG088100, Pavir.2KG088200, Pavir.2KG088300,
Pavir.2KG088600, Pavir.2KG089100, Pavir.2KG090100, Pavir.2KG090200, Pavir.2KG090300, Pavir.2KG090800, Pavir.2KG091000, Pavir.2KG093100, Pavir.2KG093400, Pavir.2KG093800, Pavir.2KG093900, Pavir.2KG094000, Pavir.2KG094700, Pavir.2KG094900, Pavir.2KG095100, Pavir.2KG095300, Pavir.2KG095600, Pavir.2KG095700, Pavir.2KG096100, Pavir.2KG096900, Pavir.2KG097500, Pavir.2KG097800, Pavir.2KG098100, Pavir.2KG098400, Pavir.2KG099100,
Pavir.2KG102000, Pavir.2KG102300, Pavir.2KG102500, Pavir.2KG102700, Pavir.2KG102800, Pavir.2KG103000, Pavir.2KG103500, Pavir.2KG103600, Pavir.2KG103800, Pavir.2KG104800, Pavir.2KG105500, Pavir.2KG105700, Pavir.2KG106000, Pavir.2KG106500, Pavir.2KG106800, Pavir.2KG107600, Pavir.2KG107800, Pavir.2KG108000, Pavir.2KG108900, Pavir.2KG110100, Pavir.2KG110200, Pavir.2KG111100, Pavir.2KG111200, Pavir.2KG111900, Pavir.2KG112200,
Pavir.2KG112700, Pavir.2KG113700, Pavir.2KG114700, Pavir.2KG114900, Pavir.2KG115100, Pavir.2KG115200, Pavir.2KG115400, Pavir.2KG115700, Pavir.2KG116100, Pavir.2KG117100, Pavir.2KG117200, Pavir.2KG117700, Pavir.2KG118100, Pavir.2KG118500, Pavir.2KG118700, Pavir.2KG118800, Pavir.2KG118900, Pavir.2KG120200, Pavir.2KG120300, Pavir.2KG120700, Pavir.2KG121000, Pavir.2KG121200, Pavir.2KG121300, Pavir.2KG121400, Pavir.2KG121900,
Pavir.2KG122200, Pavir.2KG122700, Pavir.2KG123200, Pavir.2KG123800, Pavir.2KG124200, Pavir.2KG124600, Pavir.2KG124700, Pavir.2KG124900, Pavir.2KG126700, Pavir.2KG127600, Pavir.2KG130200, Pavir.2KG130400, Pavir.2KG130500, Pavir.2KG130900, Pavir.2KG131600, Pavir.2KG132200, Pavir.2KG132900, Pavir.2KG134000, Pavir.2KG134600, Pavir.2KG134700, Pavir.2KG135200, Pavir.2KG135700, Pavir.2KG136300, Pavir.2KG136400, Pavir.2KG137100,
Pavir.2KG137700, Pavir.2KG137800, Pavir.2KG137900, Pavir.2KG138200, Pavir.2KG138300, Pavir.2KG138500, Pavir.2KG138800, Pavir.2KG139800, Pavir.2KG140500, Pavir.2KG140600, Pavir.2KG140700, Pavir.2KG141400, Pavir.2KG141900, Pavir.2KG142000, Pavir.2KG142300, Pavir.2KG142700, Pavir.2KG143100, Pavir.2KG144100, Pavir.2KG144200, Pavir.2KG144300, Pavir.2KG144900, Pavir.2KG145700, Pavir.2KG146100, Pavir.2KG146200, Pavir.2KG146300,
Pavir.2KG146400, Pavir.2KG146500, Pavir.2KG147700, Pavir.2KG147800, Pavir.2KG148000, Pavir.2KG148200, Pavir.2KG148400, Pavir.2KG149300, Pavir.2KG149600, Pavir.2KG149800, Pavir.2KG150000, Pavir.2KG150400, Pavir.2KG151400, Pavir.2KG151500, Pavir.2KG152000, Pavir.2KG152100, Pavir.2KG152500, Pavir.2KG153000, Pavir.2KG153400, Pavir.2KG153700, Pavir.2KG154100, Pavir.2KG154300, Pavir.2KG154600, Pavir.2KG154700, Pavir.2KG155000,
Pavir.2KG156200, Pavir.2KG156500, Pavir.2KG156900, Pavir.2KG157100, Pavir.2KG157300, Pavir.2KG159000, Pavir.2KG160000, Pavir.2KG160200, Pavir.2KG160500, Pavir.2KG160600, Pavir.2KG160800, Pavir.2KG161200, Pavir.2KG161300, Pavir.2KG161600, Pavir.2KG162600, Pavir.2KG163300, Pavir.2KG163600, Pavir.2KG163700, Pavir.2KG164900, Pavir.2KG165400, Pavir.2KG167800, Pavir.2KG168800, Pavir.2KG168900, Pavir.2KG169200, Pavir.2KG169400,
Pavir.2KG170600, Pavir.2KG171200, Pavir.2KG171400, Pavir.2KG171700, Pavir.2KG171900, Pavir.2KG172700, Pavir.2KG172800, Pavir.2KG173100, Pavir.2KG173400, Pavir.2KG173900, Pavir.2KG174300, Pavir.2KG174600, Pavir.2KG175100, Pavir.2KG175200, Pavir.2KG176000, Pavir.2KG176400, Pavir.2KG176800, Pavir.2KG176900, Pavir.2KG177100, Pavir.2KG178400, Pavir.2KG178700, Pavir.2KG178800, Pavir.2KG178900, Pavir.2KG179100, Pavir.2KG179300,
Pavir.2KG179600, Pavir.2KG180400, Pavir.2KG180500, Pavir.2KG180700, Pavir.2KG183300, Pavir.2KG184400, Pavir.2KG184500, Pavir.2KG185000, Pavir.2KG185800, Pavir.2KG186600, Pavir.2KG187300, Pavir.2KG187800, Pavir.2KG188100, Pavir.2KG188400, Pavir.2KG188500, Pavir.2KG188600, Pavir.2KG188700, Pavir.2KG189700, Pavir.2KG189800, Pavir.2KG190000, Pavir.2KG190600, Pavir.2KG190700, Pavir.2KG191100, Pavir.2KG191400, Pavir.2KG191500,
Pavir.2KG191900, Pavir.2KG192100, Pavir.2KG192500, Pavir.2KG192600, Pavir.2KG193000, Pavir.2KG193400, Pavir.2KG193600, Pavir.2KG194500, Pavir.2KG194600, Pavir.2KG194700, Pavir.2KG195000, Pavir.2KG195700, Pavir.2KG196200, Pavir.2KG196600, Pavir.2KG196800, Pavir.2KG196900, Pavir.2KG197000, Pavir.2KG198100, Pavir.2KG198900, Pavir.2KG199000, Pavir.2KG199200, Pavir.2KG199300, Pavir.2KG200400, Pavir.2KG200800, Pavir.2KG201000,
Pavir.2KG201200, Pavir.2KG201800, Pavir.2KG202100, Pavir.2KG202700, Pavir.2KG202800, Pavir.2KG203700, Pavir.2KG203800, Pavir.2KG203900, Pavir.2KG205500, Pavir.2KG206000, Pavir.2KG206600, Pavir.2KG206700, Pavir.2KG207200, Pavir.2KG208200, Pavir.2KG208500, Pavir.2KG208600, Pavir.2KG208700, Pavir.2KG209200, Pavir.2KG209300, Pavir.2KG210800, Pavir.2KG212800, Pavir.2KG213400, Pavir.2KG214000, Pavir.2KG214100, Pavir.2KG214700,
Pavir.2KG215500, Pavir.2KG215900, Pavir.2KG216200, Pavir.2KG216500, Pavir.2KG217800, Pavir.2KG218100, Pavir.2KG218400, Pavir.2KG218600, Pavir.2KG218700, Pavir.2KG219100, Pavir.2KG219600, Pavir.2KG219800, Pavir.2KG219900, Pavir.2KG220800, Pavir.2KG220900, Pavir.2KG221400, Pavir.2KG221800, Pavir.2KG221900, Pavir.2KG222100, Pavir.2KG222300, Pavir.2KG222400, Pavir.2KG223400, Pavir.2KG224500, Pavir.2KG224800, Pavir.2KG225400,
Pavir.2KG225900, Pavir.2KG226200, Pavir.2KG226300, Pavir.2KG226500, Pavir.2KG226700, Pavir.2KG226800, Pavir.2KG227000, Pavir.2KG227500, Pavir.2KG227600, Pavir.2KG227700, Pavir.2KG228200, Pavir.2KG229400, Pavir.2KG229800, Pavir.2KG230000, Pavir.2KG230300, Pavir.2KG230400, Pavir.2KG231100, Pavir.2KG231400, Pavir.2KG232300, Pavir.2KG232400, Pavir.2KG232500, Pavir.2KG232800, Pavir.2KG233300, Pavir.2KG234200, Pavir.2KG234400,
Pavir.2KG234700, Pavir.2KG235000, Pavir.2KG235100, Pavir.2KG235800, Pavir.2KG236800, Pavir.2KG237100, Pavir.2KG237200, Pavir.2KG237300, Pavir.2KG238100, Pavir.2KG238700, Pavir.2KG239300, Pavir.2KG240200, Pavir.2KG240500, Pavir.2KG240800, Pavir.2KG241900, Pavir.2KG242000, Pavir.2KG242400, Pavir.2KG242600, Pavir.2KG243000, Pavir.2KG243200, Pavir.2KG243400, Pavir.2KG243900, Pavir.2KG244400, Pavir.2KG244500, Pavir.2KG245100,
Pavir.2KG245500, Pavir.2KG246100, Pavir.2KG246200, Pavir.2KG246600, Pavir.2KG246700, Pavir.2KG246800, Pavir.2KG246900, Pavir.2KG247400, Pavir.2KG247500, Pavir.2KG247900, Pavir.2KG249100, Pavir.2KG249700, Pavir.2KG249900, Pavir.2KG250200, Pavir.2KG250600, Pavir.2KG250700, Pavir.2KG251200, Pavir.2KG251500, Pavir.2KG251700, Pavir.2KG253300, Pavir.2KG253500, Pavir.2KG253700, Pavir.2KG254000, Pavir.2KG254200, Pavir.2KG254300,
Pavir.2KG255000, Pavir.2KG255100, Pavir.2KG255400, Pavir.2KG255700, Pavir.2KG256000, Pavir.2KG256400, Pavir.2KG256600, Pavir.2KG256700, Pavir.2KG256800, Pavir.2KG256900, Pavir.2KG257500, Pavir.2KG257700, Pavir.2KG258000, Pavir.2KG258300, Pavir.2KG258700, Pavir.2KG259800, Pavir.2KG260100, Pavir.2KG260300, Pavir.2KG260800, Pavir.2KG260900, Pavir.2KG262600, Pavir.2KG263000, Pavir.2KG263200, Pavir.2KG263500, Pavir.2KG263600,
Pavir.2KG264300, Pavir.2KG264500, Pavir.2KG264600, Pavir.2KG264900, Pavir.2KG265000, Pavir.2KG265100, Pavir.2KG266100, Pavir.2KG266400, Pavir.2KG266600, Pavir.2KG267100, Pavir.2KG267400, Pavir.2KG267500, Pavir.2KG267800, Pavir.2KG268300, Pavir.2KG268500, Pavir.2KG269600, Pavir.2KG270100, Pavir.2KG270600, Pavir.2KG270800, Pavir.2KG272200, Pavir.2KG272400, Pavir.2KG272700, Pavir.2KG273100, Pavir.2KG274000, Pavir.2KG275000,
Pavir.2KG275600, Pavir.2KG275800, Pavir.2KG276000, Pavir.2KG276100, Pavir.2KG276200, Pavir.2KG276800, Pavir.2KG277100, Pavir.2KG277500, Pavir.2KG278100, Pavir.2KG278700, Pavir.2KG278800, Pavir.2KG279500, Pavir.2KG279600, Pavir.2KG279800, Pavir.2KG279900, Pavir.2KG280100, Pavir.2KG280400, Pavir.2KG280500, Pavir.2KG280600, Pavir.2KG281000, Pavir.2KG282000, Pavir.2KG282200, Pavir.2KG282500, Pavir.2KG282900, Pavir.2KG283000,
Pavir.2KG283500, Pavir.2KG284300, Pavir.2KG284900, Pavir.2KG285600, Pavir.2KG285800, Pavir.2KG286900, Pavir.2KG287200, Pavir.2KG288000, Pavir.2KG288300, Pavir.2KG288600, Pavir.2KG288700, Pavir.2KG289200, Pavir.2KG289600, Pavir.2KG290100, Pavir.2KG290300, Pavir.2KG290400, Pavir.2KG290500, Pavir.2KG291200, Pavir.2KG291400, Pavir.2KG292100, Pavir.2KG292200, Pavir.2KG292300, Pavir.2KG292400, Pavir.2KG292600, Pavir.2KG292900
